S-adenosyl-L-methionine biosynthesis in Fusarium flagelliforme

Class: Amino-acid biosynthesis. Proteins placed by automatic annotation (unreviewed entries).

Sub-pathway: S-adenosyl-L-methionine from L-methionine
Step 1 of 1: methionine adenosyltransferase (EC 2.5.1.6). Genes: FIE12Z_3421 (A0A395MXC3)
  L-methionine + ATP + H2O = S-adenosyl-L-methionine + phosphate + diphosphate [RHEA:21080]

Not placed at a step:
Other members. Genes: FIE12Z_9071 (A0A395MFF5)
